Reactions with no subsystem in Eremothecium sinecaudum (part 9 of 9)
Subsystem of Eremothecium_sinecaudum (Yeast-Species-GEMs, models), a genome-scale metabolic model of Eremothecium sinecaudum. It holds 1572 reactions and 251 genes.

1404. sulphite transport
   sulphite [cytoplasm] <=> sulphite [mitochondrion]
   Note: NOTES: added after Gapfilling (PR #185); MNXR104460

1405. thiosulfate:cyanide sulfurtranserase, EC 2.8.1.1, 2.8.1.-
   hydrogen cyanide + thiosulfate <=> H+ + sulphite + thiocyanate  (mitochondrion)
   Genes: AW171_hschr260
   Note: NOTES: added after new annotation (PR #142)

1406. 3AMP transport via diffusion (extracellular to periplasm)
   3'-AMP [extracellular] <=> 3'-AMP [cytoplasm]
   Note: NOTES: added after the Biolog update (PR #149); seed:rxn07973;3'-AMP_P Source

1407. adenosine 3'-phosphate phosphohydrolase, EC 3.1.3.6
   H2O + 3'-AMP => adenosine + phosphate  (cytoplasm)
   Note: NOTES: added after the Biolog update (PR #149); rhea:27898;3'-AMP_P Source

1408. Palatinose transport in via proton symport
   H+ [extracellular] + 6-O-alpha-D-glucopyranosyl-D-fructofuranose [extracellular] <=> H+ [cytoplasm] + 6-O-alpha-D-glucopyranosyl-D-fructofuranose [cytoplasm]
   Note: NOTES: added after the Biolog update (PR #149); seed:rxn05629;6-O-alpha-D-glucopyranosyl-D-fructofuranose_C Source

1409. alpha-glucosidase, EC 3.2.1.20
   H2O + 6-O-alpha-D-glucopyranosyl-D-fructofuranose => D-fructose + D-glucose  (cytoplasm)
   Note: NOTES: added after the Biolog update (PR #149); sabiork:11700;6-O-alpha-D-glucopyranosyl-D-fructofuranose_C Source

1410. Probable metabolite transport protein YBR241C
   D-fructose [cytoplasm] <=> D-fructose [vacuole]
   Genes: AW171_hschr53251
   Note: NOTES: added after new annotation (PR #142)

1411. glucose transport, vacuolar
   D-glucose [cytoplasm] <=> D-glucose [vacuole]
   Genes: AW171_hschr53251

1412. ATP:D-glucose 6-phosphotransferase, EC 2.7.1.1
   ATP + D-glucose => ADP + D-glucose 6-phosphate  (cytoplasm)
   Genes: AW171_hschr31335
   Note: NOTES: added after new annotation (PR #142)

1413. D-glucose 6-phosphate transport
   D-glucose 6-phosphate [extracellular] <=> D-glucose 6-phosphate [cytoplasm]
   Note: NOTES: added after the Biolog update (PR #149); bigg:EX_g6p_e;D-glucose 6-phosphate_P Source

1414. myo-inositol-1-phosphate synthase, EC 5.5.1.4
   D-glucose 6-phosphate => 1D-myo-inositol 1-phosphate  (cytoplasm)
   Genes: A0A120K2W4_9SACH
   Note: NOTES: added after Gapfilling;

1415. beta-glucosidase (methyl-alpha-D-glucoside), EC 3.2.1.21
   H2O + methyl alpha-D-glucopyranoside <=> D-glucose + methanol  (cytoplasm)
   Note: NOTES: added after the Biolog update (PR #149); seed:rxn09978;methyl alpha-D-glucopyranoside_C Source

1416. Methanol diffusion
   methanol [cytoplasm] <=> methanol [extracellular]
   Note: NOTES: added after the Biolog update (PR #149); rhea:34871;methyl alpha-D-glucopyranoside_C Source

1417. Acetylcysteine transport via proton symport
   H+ [extracellular] + N-acetyl-L-cysteine [extracellular] <=> H+ [cytoplasm] + N-acetyl-L-cysteine [cytoplasm]
   Note: NOTES: added after the Biolog update (PR #149); seed:rxn12528;N-acetyl-L-cysteine_S Source

1418. etrathionate transport via diffusion
   tetrathionate [extracellular] <=> tetrathionate [cytoplasm]
   Note: NOTES: added after the Biolog update (PR #149); bigg:TETtex;tetrathionate_S Source

1419. thiosulfate:ferricytochrome-c oxidoreductase, EC 1.8.2.2
   2 ferricytochrome c [mitochondrion] + tetrathionate [cytoplasm] <=> 2 ferrocytochrome c [mitochondrion] + 2 thiosulfate [cytoplasm]
   Note: NOTES: added after the Biolog update (PR #149); R00029;tetrathionate_S Source

1420. thiosulfate transport
   thiosulfate [extracellular] <=> thiosulfate [cytoplasm]
   Note: NOTES: added after the Biolog update (PR #149); rhea:32807;thiosulfate_S Source

1421. thiosulfate transport
   thiosulfate [cytoplasm] <=> thiosulfate [mitochondrion]
   Note: NOTES: added after Gapfilling (PR #185); MNXR104966

1422. 5-Dehydro-D-gluconate transport via proton symport
   H+ [extracellular] + 5-dehydro-D-gluconate [extracellular] <=> H+ [cytoplasm] + 5-dehydro-D-gluconate [cytoplasm]
   Note: NOTES: added after the Biolog update (PR #149); rhea:28819;5-dehydro-D-gluconate_C Source

1423. 2',3'-Cyclic CMP transport in via proton symport
   H+ [extracellular] + 2',3'-cyclic CMP [extracellular] <=> H+ [cytoplasm] + 2',3'-cyclic CMP [cytoplasm]
   Note: NOTES: added after the Biolog update (PR #149); seed:rxn11401;2',3'-cyclic CMP_P Source

1424. cyclic phosphodiesterase, EC 3.1.4.37
   H2O + 2',3'-cyclic CMP => H+ + cytidine 2'-phosphate  (cytoplasm)
   Note: NOTES: added after the Biolog update (PR #149); rhea:41956;cytidine 2'-phosphate_P Source

1425. alpha-Methyl-D-glucoside transport via proton symport
   H+ [extracellular] + methyl alpha-D-glucopyranoside [extracellular] <=> H+ [cytoplasm] + methyl alpha-D-glucopyranoside [cytoplasm]
   Note: NOTES: added after the Biolog update (PR #149); seed:rxn12524;methyl alpha-D-glucopyranoside_C Source

1426. D-tagatose uptake via diffusion
   D-tagatose [extracellular] <=> D-tagatose [cytoplasm]
   Genes: AW171_hschr21064
   Note: NOTES: added after the Biolog update (PR #149); bigg:TAGAT_Dt;D-tagatose_C Source

1427. ATP:D-tagatose 6-phosphotransferase, EC 2.7.1.101
   ATP + D-tagatose => ADP + H+ + D-tagatofuranose 6-phosphate  (cytoplasm)
   Note: NOTES: added after the Biolog update (PR #149); seed:rxn02094;D-tagatose_C Source

1428. L-alanyl-L-glutamate transport in via proton symport
   H+ [cytoplasm] + Ala-Glu [cytoplasm] <=> H+ [vacuole] + Ala-Glu [vacuole]
   Note: NOTES: added after the Biolog update (PR #149); rhea:35131;Ala-Glu_N Source

1429. L-alanyl-gamma-L-glutamate peptidase, EC 3.4.13.18
   H2O + Ala-Glu => L-glutamate + L-alanine  (vacuole)
   Note: NOTES: added after the Biolog update (PR #149); rhea:29335;Ala-Glu_N Source

1430. L-glutamate transport
   H+ [vacuole] + L-glutamate [vacuole] => H+ [cytoplasm] + L-glutamate [cytoplasm]
   Genes: A0A0X8HS68_9SACH

1431. Maltodextrin glucosidase (maltotriose), EC 3.2.1.20
   H2O + alpha-maltotriose => D-glucose + maltose  (extracellular)
   Note: NOTES: added after the Biolog update (PR #149); seed:rxn05746;alpha-maltotriose_C Source

1432. alpha-glucosidase, EC 3.2.1.20
   H2O + turanose <=> D-fructose + D-glucose  (extracellular)
   Note: NOTES: added after the Biolog update (PR #149); sabiork:11699;turanose_C Source

1433. Ala-Thr transport via proton symport
   H+ [cytoplasm] + Ala-Thr [cytoplasm] <=> H+ [vacuole] + Ala-Thr [vacuole]
   Note: NOTES: added after the Biolog update (PR #149); Ala-Thr_N Source

1434. Cytosol non-specific dipeptidase, EC 3.4.13.18
   H2O + Ala-Thr => L-alanine + L-threonine  (vacuole)
   Note: NOTES: added after the Biolog update (PR #149); rhea:37299;Ala-Thr_N Source

1435. glycerol 1-phosphate transport
   glycerol 1-phosphate [extracellular] <=> glycerol 1-phosphate [cytoplasm]
   Note: NOTES: added after the Biolog update (PR #149); glycerol 1-phosphate_P Source

1436. glycerol-1-phosphate phosphohydrolase
   H2O + glycerol 1-phosphate => glycerol + phosphate  (cytoplasm)
   Genes: AW171_hschr31860
   Note: NOTES: added after the Biolog update (PR #149); glycerol 1-phosphate_P Source

1437. D-O-Phosphoserine transport in/out via proton symport
   H+ [extracellular] + O-phosphonatooxy-D-serine(2-) [extracellular] <=> H+ [cytoplasm] + O-phosphonatooxy-D-serine(2-) [cytoplasm]
   Note: NOTES: added after the Biolog update (PR #149); seed:rxn05639;O-phosphonatooxy-D-serine(2-)_P Source

1438. D-O-Phosphoserine phosphohydrolase, EC 3.1.3.3
   H2O + O-phosphonatooxy-D-serine(2-) <=> phosphate + D-Serine  (cytoplasm)
   Note: NOTES: added after the Biolog update (PR #149); rhea:24873;O-phosphonatooxy-D-serine(2-)_P Source

1439. L-Cysteate transport via proton symport
   H+ [extracellular] + L-cysteate [extracellular] <=> H+ [cytoplasm] + L-cysteate [cytoplasm]
   Note: NOTES: added after the Biolog update (PR #149); seed:rxn12602;L-cysteate_S Source

1440. L-cysteate bisulfite-lyase (deaminating), EC 4.4.1.25
   H2O + L-cysteate => ammonium + pyruvate + sulphite  (cytoplasm)
   Note: NOTES: added after the Biolog update (PR #149); rhea:13441;L-cysteate_S Source

1441. 2-Hydroxyethanesulfonate transport via proton symport
   H+ [extracellular] + 2-hydroxyethane-1-sulfonate [extracellular] <=> H+ [cytoplasm] + 2-hydroxyethane-1-sulfonate [cytoplasm]
   Note: NOTES: added after the Biolog update (PR #149); seed:rxn12535;2-hydroxyethane-1-sulfonate_S Source

1442. FMNH2-dependent alkanesulfonate monooxygenase, EC 1.14.14.5
   FMNH2 + oxygen + 2-hydroxyethane-1-sulfonate => FMN + glycolaldehyde + H+ + H2O + sulphite  (cytoplasm)
   Note: NOTES: added after the Biolog update (PR #149); rhea:29715;2-hydroxyethane-1-sulfonate_S Source

1443. 3-Oxalomalate transport via proton symport
   H+ [extracellular] + 3-oxalomalate(3-) [extracellular] <=> H+ [cytoplasm] + 3-oxalomalate(3-) [cytoplasm]
   Note: NOTES: added after the Biolog update (PR #149); seed:rxn12545;3-oxalomalate(3-)_C Source

1444. 3-oxalomalate glyoxylate-lyase (oxaloacetate-forming), EC 4.1.3.13
   3-oxalomalate(3-) <=> glyoxylate + oxaloacetate  (cytoplasm)
   Note: NOTES: added after the Biolog update (PR #149); rhea:22032;3-oxalomalate(3-)_C Source

1445. glyoxylate transport
   glyoxylate [cytoplasm] <=> glyoxylate [peroxisome]

1446. seed:rxn00681
   2-hydroxyglutarate <=> glyoxylate + 3 H+ + propionyl-CoA  (cytoplasm)
   Note: NOTES: metabolites observed in metabolomics data (PR #156)

1447. malate/beta-methylmalate synthase, EC 2.3.3.-
   glyoxylate + H2O + propionyl-CoA => CoA + H+ + (2R,3S)-3-methylmalate  (cytoplasm)
   Note: NOTES: metabolites observed in metabolomics data (PR #156)

1448. (2R,3S)-3-methylmalate:NAD+ oxidoreductase, EC 1.1.1.-, 1.1.1.85
   NAD + (2R,3S)-3-methylmalate => 2-oxobutanoate + CO2 + NADH  (cytoplasm)
   Note: NOTES: metabolites observed in metabolomics data (PR #156)

1449. propionyl-CoA transport
   ATP [cytoplasm] + H2O [cytoplasm] + propionyl-CoA [cytoplasm] => ADP [mitochondrion] + H+ [mitochondrion] + phosphate [mitochondrion] + propionyl-CoA [mitochondrion]
   Note: NOTES: added after Gapfilling (PR #185); MNXR106312

1450. oxaloacetate transport
   H+ [cytoplasm] + oxaloacetate [cytoplasm] => H+ [mitochondrion] + oxaloacetate [mitochondrion]
   Genes: A0A125RDY0_9SACH

1451. oxaloacetate transport
   oxaloacetate [cytoplasm] <=> oxaloacetate [extracellular]

1452. oxaloacetate carboxy-lyase (pyruvate-forming), EC 4.1.3.17, 4.1.1.3
   H+ + oxaloacetate => CO2 + pyruvate  (cytoplasm)
   Genes: AW171_hschr42669
   Note: NOTES: added after new annotation (PR #142)

1453. Gly-Met transport via proton symport
   H+ [cytoplasm] + Gly-Met [cytoplasm] <=> H+ [vacuole] + Gly-Met [vacuole]
   Note: NOTES: added after the Biolog update (PR #149); seed:rxn12552;Gly-Met_N Source

1454. dipeptidase, EC 3.4.13.18
   H2O + Gly-Met => L-methionine + L-glycine  (vacuole)
   Note: NOTES: added after the Biolog update (PR #149); rhea:37323;Gly-Met_N Source

1455. Gly-Gln transport via proton symport
   H+ [cytoplasm] + Gly-Gln [cytoplasm] <=> H+ [vacuole] + Gly-Gln [vacuole]
   Note: NOTES: added after the Biolog update (PR #149); seed:rxn12555;Gly-Gln_N Source

1456. Cytosol non-specific dipeptidase, EC 3.4.13.18
   H2O + Gly-Gln => L-glutamine + L-glycine  (vacuole)
   Note: NOTES: added after the Biolog update (PR #149); rhea:37315;Gly-Gln_N Source

1457. Ala-Gln transport via proton symport
   H+ [cytoplasm] + Ala-Gln [cytoplasm] <=> H+ [vacuole] + Ala-Gln [vacuole]
   Note: NOTES: added after the Biolog update (PR #149); seed:rxn12568;Ala-Gln_N Source

1458. cytosol nonspecific dipeptidase, EC 3.4.13.18
   H2O + Ala-Gln => L-glutamine + L-alanine  (vacuole)
   Note: NOTES: added after the Biolog update (PR #149); rhea:37275;Ala-Gln_N Source

1459. N-Acetylmethionine transport via proton symport
   H+ [extracellular] + N(alpha)-acetyl-L-methionine [extracellular] <=> H+ [cytoplasm] + N(alpha)-acetyl-L-methionine [cytoplasm]
   Note: NOTES: added after the Biolog update (PR #149); seed:rxn12570;N(alpha)-acetyl-L-methionine_S Source

1460. Phosphotyrosine transport via proton symport
   H+ [extracellular] + O(4)-phospho-L-tyrosine [extracellular] <=> H+ [cytoplasm] + O(4)-phospho-L-tyrosine [cytoplasm]
   Note: NOTES: added after the Biolog update (PR #149); seed:rxn12580;O(4)-phospho-L-tyrosine_P Source

1461. acid phosphatase / phosphotransferase
   H2O + O(4)-phospho-L-tyrosine => L-tyrosine + phosphate  (cytoplasm)
   Note: NOTES: added after the Biolog update (PR #149); rhea:30863;O(4)-phospho-L-tyrosine_P Source

1462. Ala-His transport via proton symport
   H+ [cytoplasm] + Ala-His [cytoplasm] <=> H+ [vacuole] + Ala-His [vacuole]
   Note: NOTES: added after the Biolog update (PR #149); seed:rxn12594;Ala-His_N Source

1463. Cytosol non-specific dipeptidase, EC 3.4.13.18
   H2O + Ala-His => L-histidine + L-alanine  (vacuole)
   Note: NOTES: added after the Biolog update (PR #149); rhea:37283;Ala-His_N Source

1464. ala-L-asp-L transport via proton symport
   H+ [cytoplasm] + Ala-Asp [cytoplasm] <=> H+ [vacuole] + Ala-Asp [vacuole]
   Note: NOTES: added after the Biolog update (PR #149); seed:rxn12628;Ala-Asp_N Source

1465. dipeptidase, EC 3.4.13.18
   H2O + Ala-Asp => L-aspartate + L-alanine  (vacuole)
   Note: NOTES: added after the Biolog update (PR #149); rhea:37267;Ala-Asp_N Source

1466. L-aspartate transport
   H+ [vacuole] + L-aspartate [vacuole] => H+ [cytoplasm] + L-aspartate [cytoplasm]
   Genes: A0A0X8HS68_9SACH

1467. thymidine 3-monophosphate transport
   thymidine 3'-monophosphate [extracellular] <=> thymidine 3'-monophosphate [cytoplasm]
   Note: NOTES: added after the Biolog update (PR #149); thymidine 3'-monophosphate_P Source

1468. deoxynucleotide 3'-phosphatase, EC 3.1.3.34
   H2O + thymidine 3'-monophosphate => phosphate + thymidine  (cytoplasm)
   Note: NOTES: added after the Biolog update (PR #149); rhea:37247;thymidine 3'-monophosphate_P Source

1469. thymidine 5-monophosphate transport
   thymidine 5'-monophosphate [extracellular] <=> thymidine 5'-monophosphate [cytoplasm]
   Note: NOTES: added after the Biolog update (PR #149); thymidine 5'-monophosphate_P Source

1470. nucleotide-specific phosphatase (thymidine 5'-monophosphate)
   H2O + thymidine 5'-monophosphate => phosphate + thymidine  (cytoplasm)
   Note: NOTES: added after the Biolog update (PR #149); thymidine 5'-monophosphate_P Source

1471. Gly-Glu transport via proton symport (cytosol to vacuole)
   H+ [cytoplasm] + Gly-Glu [cytoplasm] <=> H+ [vacuole] + Gly-Glu [vacuole]
   Note: NOTES: added after the Biolog update (PR #149); Gly-Glu_N Source

1472. cytosol nonspecific dipeptidase, EC 3.4.13.18
   H2O + Gly-Glu => L-glutamate + L-glycine  (vacuole)
   Note: NOTES: added after the Biolog update (PR #149); rhea:36463;Gly-Glu_N Source

1473. 23cGMP transport via diffusion (extracellular to periplasm)
   2',3'-cyclic GMP [extracellular] <=> 2',3'-cyclic GMP [cytoplasm]
   Note: NOTES: added after the Biolog update (PR #149); seed:rxn07927;2',3'-cyclic GMP_P Source

1474. cyclic phosphodiesterase, EC 3.1.4.37
   H2O + 2',3'-cyclic GMP => H+ + guanosine 2'-monophosphate  (cytoplasm)
   Note: NOTES: added after the Biolog update (PR #149); rhea:37211;guanosine 2'-monophosphate_P Source

1475. D-Glycerate 2-phosphate transport in/out via proton symport
   H+ [extracellular] + 2-phospho-D-glyceric acid [extracellular] <=> 2-phospho-D-glyceric acid [cytoplasm] + H+ [cytoplasm]
   Note: NOTES: added after the Biolog update (PR #149); seed:rxn05474;2-phospho-D-glyceric acid_P Source

1476. 3-Phospho-D-glycerate transport in/out via proton symport
   H+ [extracellular] + 3-phosphonato-D-glycerate(3-) [extracellular] <=> 3-phosphonato-D-glycerate(3-) [cytoplasm] + H+ [cytoplasm]
   Note: NOTES: added after the Biolog update (PR #149); seed:rxn05479;3-phosphonato-D-glycerate(3-)_P Source

1477. D-glucose 1-phosphate transport via diffusion
   D-glucose 1-phosphate [extracellular] <=> D-glucose 1-phosphate [cytoplasm]
   Note: NOTES: added after the Biolog update (PR #149); seed:rxn08545;D-glucose 1-phosphate_P Source

1478. Met-Ala transport via proton symport (cytosol to vacuole)
   H+ [cytoplasm] + Met-Ala [cytoplasm] <=> H+ [vacuole] + Met-Ala [vacuole]
   Note: NOTES: added after the Biolog update (PR #149); Met-Ala_N Source

1479. O-Phospho-L-serine transport in via proton symport
   H+ [extracellular] + 3-phospho-serine [extracellular] <=> 3-phospho-serine [cytoplasm] + H+ [cytoplasm]
   Note: NOTES: added after the Biolog update (PR #149); seed:rxn05640;3-phospho-serine_P Source

1480. Mannose 6-phosphate transport via diffusion (extracellular to periplasm)
   D-mannose 6-phosphate [extracellular] <=> D-mannose 6-phosphate [cytoplasm]
   Note: NOTES: added after the Biolog update (PR #149); seed:rxn08880;D-mannose 6-phosphate_P Source

1481. O-Phosphoryl-Ethanolamine transport in via proton symport
   H+ [extracellular] + O-phosphoethanolamine [extracellular] <=> H+ [cytoplasm] + O-phosphoethanolamine [cytoplasm]
   Genes: A0A109UZK0_9SACH or A0A0X8HVD5_9SACH
   Note: NOTES: added after the Biolog update (PR #149); seed:rxn05716;O-phosphoethanolamine_P Source

1482. O-phosphoethanolamine transport
   H+ [cytoplasm] + O-phosphoethanolamine [cytoplasm] <=> H+ [endoplasmic reticulum] + O-phosphoethanolamine [endoplasmic reticulum]
   Note: NOTES: added after Gapfilling (PR #185); MNXR135002

1483. 6-Phospho-D-gluconate transport in/out via proton symport
   H+ [extracellular] + 6-phospho-D-gluconate [extracellular] <=> 6-phospho-D-gluconate [cytoplasm] + H+ [cytoplasm]
   Note: NOTES: added after the Biolog update (PR #149); seed:rxn05482;6-phospho-D-gluconate_P Source

1484. ATP:D-Gluconate 6-phosphotransferase, EC 2.7.1.12
   6-phospho-D-gluconate + ADP + H+ => ATP + D-gluconate  (cytoplasm)
   Note: NOTES: metabolites observed in metabolomics data (PR #156)

1485. ATP:D-Gluconate 6-phosphotransferase, EC 2.7.1.12
   ATP + D-gluconate => 6-phospho-D-gluconate + ADP + H+  (cytoplasm)
   Genes: AW171_hschr42491
   Note: NOTES: added after new annotation (PR #142)

1486. 6-phosphogluconate phosphatase, EC 3.1.3.-, 3.1.3.2, 3.1.3.29
   6-phospho-D-gluconate => phosphate + D-gluconate  (cytoplasm)
   Note: NOTES: metabolites observed in metabolomics data (PR #156)

1487. MAN1P transport in/out via proton symport
   H+ [extracellular] + D-mannose 1-phosphate [extracellular] <=> D-mannose 1-phosphate [cytoplasm] + H+ [cytoplasm]
   Note: NOTES: added after the Biolog update (PR #149); seed:rxn05609;D-mannose 1-phosphate_P Source

1488. Pyrophosphate transport in via proton symport
   2 H+ [extracellular] + diphosphate [extracellular] <=> diphosphate [cytoplasm] + 2 H+ [cytoplasm]
   Note: NOTES: added after the Biolog update (PR #149); seed:rxn11395;diphosphate_P Source

1489. Choline phosphate intracellular transport
   choline phosphate [extracellular] <=> choline phosphate [cytoplasm]
   Note: NOTES: added after the Biolog update (PR #149); bigg:CHOLPtg;choline phosphate_P Source

1490. AMP transport in/out via proton symport
   H+ [extracellular] + AMP [extracellular] <=> AMP [cytoplasm] + H+ [cytoplasm]
   Note: NOTES: added after the Biolog update (PR #149); seed:rxn05497;AMP_P Source

1491. 23cAMP transport via diffusion (extracellular to periplasm)
   2',3'-cyclic AMP [extracellular] <=> 2',3'-cyclic AMP [cytoplasm]
   Note: NOTES: added after the Biolog update (PR #149); seed:rxn07925;2',3'-cyclic AMP_P Source

1492. ADP-ribose 2,3-cyclic phosphodiesterase, EC 3.1.4.37
   2',3'-cyclic AMP + H+ + H2O => adenosine 2'-phosphate  (cytoplasm)
   Genes: A0A109UWU3_9SACH

1493. Adenosine- 2'-Monophosphate transport in via proton symport
   H+ [extracellular] + adenosine 2'-phosphate [extracellular] <=> adenosine 2'-phosphate [cytoplasm] + H+ [cytoplasm]
   Note: NOTES: added after the Biolog update (PR #149); seed:rxn05721;CMP_P Source

1494. alkaline phosphatase, EC 3.1.3.-
   adenosine 2'-phosphate + H2O => adenosine + phosphate  (cytoplasm)
   Note: NOTES: added after the Biolog update (PR #149); rhea:37343;adenosine 2'-phosphate_P Source

1495. CMP transport in/out via proton symport
   H+ [extracellular] + CMP [extracellular] <=> CMP [cytoplasm] + H+ [cytoplasm]
   Note: NOTES: added after the Biolog update (PR #149); seed:rxn05525;CMP_P Source

1496. D-glucosamine transport via diffusion (extracellular to periplasm)
   D-Glucosamine [extracellular] <=> D-Glucosamine [cytoplasm]
   Note: NOTES: added after the Biolog update (PR #149); seed:rxn08593;D-Glucosamine_C Source

1497. 2-deoxy-D-ribose transport
   2-deoxy-D-ribose [extracellular] <=> 2-deoxy-D-ribose [cytoplasm]
   Genes: AW171_hschr21064
   Note: NOTES: added after the Biolog update (PR #149); 2-deoxy-D-ribose_C Source

1498. L-Citrulline transport in via proton symport
   H+ [extracellular] + L-citrulline [extracellular] <=> H+ [cytoplasm] + L-citrulline [cytoplasm]
   Genes: AW171_hschr31352 or A0A0X8HR32_9SACH or A0A109UZP4_9SACH or AW171_hschr74413
   Note: NOTES: added after the Biolog update (PR #149); seed:rxn05674;L-citrulline_N Source

1499. Dihydroxyacetone transport via facilitated diffusion
   glycerone [extracellular] <=> glycerone [cytoplasm]
   Note: NOTES: added after the Biolog update (PR #149); seed:rxn05532;glycerone_C Source

1500. Ala-Leu transport via proton symport (cytosol to vacuole)
   H+ [cytoplasm] + Ala-Leu [cytoplasm] <=> H+ [vacuole] + Ala-Leu [vacuole]
   Note: NOTES: added after the Biolog update (PR #149); Ala-Leu_N Source

1501. L-alanylglycine transport via proton antiport
   H+ [cytoplasm] + Ala-Gly [cytoplasm] <=> H+ [vacuole] + Ala-Gly [vacuole]
   Note: NOTES: added after the Biolog update (PR #149); seed:rxn12625;Ala-Gly_N Source

1502. N-acetyl-L-glutamate transport
   N-acetyl-L-glutamate [extracellular] <=> N-acetyl-L-glutamate [cytoplasm]
   Note: NOTES: added after the Biolog update (PR #149); N-acetyl-L-glutamate_N Source

1503. Lipoamide transport via proton symport
   H+ [extracellular] + lipoamide [extracellular] <=> H+ [cytoplasm] + lipoamide [cytoplasm]
   Note: NOTES: added after the Biolog update (PR #149); seed:rxn12577;lipoamide_S Source

1504. L-methionine S-oxide transport via diffusion (extracellular)
   L-Methionine S-oxide [extracellular] <=> L-Methionine S-oxide [cytoplasm]
   Note: NOTES: added after the Biolog update (PR #149); seed:rxn08915;L-Methionine S-oxide_S Source

1505. Gly-Asn transport via proton symport
   H+ [cytoplasm] + Gly-Asn [cytoplasm] <=> H+ [vacuole] + Gly-Asn [vacuole]
   Note: NOTES: added after the Biolog update (PR #149); Gly-Asn_N Source

1506. Cytosol non-specific dipeptidase, EC 3.4.13.18
   H2O + Gly-Asn => L-asparagine + L-glycine  (vacuole)
   Note: NOTES: added after the Biolog update (PR #149); rhea:37307;Gly-Asn_N Source

1507. Hydrogen sulfide oxidation
   hydrogen sulfide + 2 oxygen => H+ + sulphate  (cytoplasm)
   Note: NOTES: added after the Biolog update (PR #149); general sulfur metabolism_S Source

1508. R06790
   H+ + phenylacetic acid => 4-hydroxyphenyl acetate  (cytoplasm)
   Note: NOTES: metabolites observed in metabolomics data (PR #156)

1509. Dihydroxy-acid dehydratase, mitochondrial
   3-methyl-2-oxobutanoate => 3-hydroxy-3-methyl-2-oxobutanoate  (cytoplasm)
   Note: NOTES: metabolites observed in metabolomics data (PR #156)

1510. Ketol-acid reductoisomerase, mitochondrial
   NADPH + 2-acetyllactic acid => H+ + NADP(+) + 3-hydroxy-3-methyl-2-oxobutanoate  (cytoplasm)
   Note: NOTES: metabolites observed in metabolomics data (PR #156)

1511. stachyose synthase, EC 2.4.1.-
   sucrose + stachyose => 2 raffinose  (cytoplasm)
   Note: NOTES: metabolites observed in metabolomics data (PR #156)

1512. Ca(2+) transport
   H+ [extracellular] + Ca(2+) [extracellular] <=> H+ [cytoplasm] + Ca(2+) [cytoplasm]
   Genes: A0A109UW11_9SACH
   Note: NOTES:added for BiomassUpdate (PR #174)

1513. Calcium-transporting ATPase 2 (EC 3.6.3.8) (Vacuolar Ca(2+)-ATPase)
   H2O [vacuole] + Ca(2+) [cytoplasm] + ATP [vacuole] => H+ [vacuole] + phosphate [vacuole] + Ca(2+) [vacuole] + ADP [vacuole]
   Genes: A0A0X8HU33_9SACH
   Note: NOTES: added after new annotation (PR #142)

1514. Calcium-transporting ATPase 2 (EC 3.6.3.8) (Golgi Ca(2+)-ATPase)
   H2O [Golgi] + Ca(2+) [cytoplasm] + ATP [Golgi] => H+ [Golgi] + phosphate [Golgi] + Ca(2+) [Golgi] + ADP [Golgi]
   Genes: A0A0X8HUS3_9SACH
   Note: NOTES: added after new annotation (PR #142)

1515. Cu2(+) transport
   H+ [extracellular] + Cu2(+) [extracellular] <=> H+ [cytoplasm] + Cu2(+) [cytoplasm]
   Genes: A0A109UW11_9SACH
   Note: NOTES:added for BiomassUpdate (PR #174)

1516. Copper-transporting ATPase (EC 3.6.3.54) (Cu(2+)-ATPase)
   ATP [cytoplasm] + H2O [cytoplasm] + Cu2(+) [cytoplasm] => ADP [cytoplasm] + H+ [cytoplasm] + phosphate [cytoplasm] + Cu2(+) [Golgi]
   Genes: A0A109UX39_9SACH
   Note: NOTES: added after new annotation (PR #142)

1517. Mn(2+) transport
   H+ [extracellular] + Mn(2+) [extracellular] <=> H+ [cytoplasm] + Mn(2+) [cytoplasm]
   Genes: AW171_hschr31352 or A0A0X8HR32_9SACH or A0A109UZP4_9SACH or AW171_hschr74413
   Note: NOTES:added for BiomassUpdate (PR #174)

1518. Manganese-transporting ATPase 1 (EC 3.6.3.-)
   ATP [cytoplasm] + H2O [cytoplasm] + Mn(2+) [cytoplasm] <=> ADP [cytoplasm] + H+ [cytoplasm] + phosphate [cytoplasm] + Mn(2+) [endoplasmic reticulum]
   Genes: A0A109V018_9SACH or A0A0X8HUF1_9SACH
   Note: NOTES: added after new annotation (PR #142)

1519. Zn(2+) transport
   H+ [extracellular] + Zn(2+) [extracellular] <=> H+ [cytoplasm] + Zn(2+) [cytoplasm]
   Genes: AW171_hschr2548
   Note: NOTES:added for BiomassUpdate (PR #174)

1520. Zinc transporter YKE4
   Zn(2+) [cytoplasm] <=> Zn(2+) [endoplasmic reticulum]
   Genes: A0A0X8HSG0_9SACH
   Note: NOTES: added after new annotation (PR #142)

1521. Mg(2+) transport
   H+ [extracellular] + Mg(2+) [extracellular] <=> H+ [cytoplasm] + Mg(2+) [cytoplasm]
   Genes: AW171_hschr31352 or A0A0X8HR32_9SACH or A0A109UZP4_9SACH or AW171_hschr74413 or A0A109UWT7_9SACH
   Note: NOTES:added for BiomassUpdate (PR #174)

1522. Magnesium transporter MRS2, mitochondrial (RNA-splicing protein MRS2)
   Mg(2+) [cytoplasm] <=> Mg(2+) [mitochondrion]
   Genes: A0A0X8HTN6_9SACH
   Note: NOTES: added after new annotation (PR #142)

1523. 3-(4-hydroxyphenyl)pyruvate transport
   3-(4-hydroxyphenyl)pyruvate [cytoplasm] + H+ [cytoplasm] <=> 3-(4-hydroxyphenyl)pyruvate [peroxisome] + H+ [peroxisome]
   Note: NOTES: added after Gapfilling (PR #185); MNXR94845

1524. phosphate transport
   phosphate [cytoplasm] <=> phosphate [Golgi]
   Note: NOTES: added after Gapfilling (PR #185); MNXR102871

1525. UDP transport
   UDP [cytoplasm] <=> UDP [Golgi]
   Note: NOTES: added after Gapfilling (PR #185); MNXR105076

1526. UDP transport
   UDP [cytoplasm] <=> UDP [nucleus]
   Note: NOTES: added after Gapfilling (PR #185); MNXR105076

1527. (R)-acetoin transport
   (R)-acetoin [cytoplasm] + H+ [cytoplasm] <=> H+ [nucleus] + (R)-acetoin [nucleus]
   Note: NOTES: added after Gapfilling (PR #185); MNXR95426

1528. ATP transport, EC 2.7.4.6
   ATP [cytoplasm] + ADP [vacuole] <=> ADP [cytoplasm] + ATP [vacuole]
   Note: NOTES: added after Gapfilling (PR #185); MNXR96123

1529. hydrogen sulfide transport
   hydrogen sulfide [cytoplasm] <=> hydrogen sulfide [mitochondrion]
   Note: NOTES: added after Gapfilling (PR #185); MNXR100494

1530. ATP transport, EC 2.7.4.6
   ATP [cytoplasm] + ADP [endoplasmic reticulum membrane] <=> ADP [cytoplasm] + ATP [endoplasmic reticulum membrane]
   Note: NOTES: added after Gapfilling (PR #185); MNXR96123

1531. UDP-D-glucose transport
   UDP-D-glucose [cytoplasm] <=> UDP-D-glucose [endoplasmic reticulum]
   Note: NOTES: added after Gapfilling (PR #185); MNXR105071

1532. UDP-N-acetyl-alpha-D-glucosamine transport
   UDP-N-acetyl-alpha-D-glucosamine [cytoplasm] <=> UDP-N-acetyl-alpha-D-glucosamine [Golgi]
   Note: NOTES: added after Gapfilling (PR #185); MNXR105021

1533. MNXR100447
   ATP [cytoplasm] + glutathione [extracellular] + H2O [cytoplasm] => ADP [cytoplasm] + glutathione [cytoplasm] + H+ [cytoplasm] + phosphate [cytoplasm]
   Genes: A0A0X8HU71_9SACH

1534. MNXR97026, EC 3.6.3.21
   ATP [cytoplasm] + H2O [cytoplasm] + L-cysteine [extracellular] => ADP [cytoplasm] + H+ [cytoplasm] + L-cysteine [cytoplasm] + phosphate [cytoplasm]
   Genes: A0A0X8HU71_9SACH

1535. MNXR103101, EC 1.14.13.7
   FADH2 + acryloyl-CoA => FAD + H+ + propionyl-CoA  (cytoplasm)
   Genes: AW171_hschr2930

1536. "3-methylbutanoyl-CoA:electron-transfer flavoprotein 2,3-oxidoreductase", EC 1.3.8.7
   FADH2 + 3-methylbut-2-enoyl-CoA <=> FAD + H+ + 3-methylbutanoyl-CoA  (cytoplasm)
   Genes: AW171_hschr2930

1537. dimethylallyltranstransferase, EC 2.5.1.1, 2.5.1.10
   isopentenyl diphosphate + prenyl diphosphate(3-) => diphosphate + geranyl diphosphate  (cytoplasm)
   Genes: A0A0X8HSU2_9SACH or A0A0X8HRZ4_9SACH
   Note: NOTES: added after Gapfilling;

1538. geranyltranstransferase, EC 2.5.1.1, 2.5.1.10
   isopentenyl diphosphate + geranyl diphosphate => farnesyl diphosphate + diphosphate  (cytoplasm)
   Genes: A0A0X8HSU2_9SACH or A0A0X8HRZ4_9SACH
   Note: NOTES: added after Gapfilling;

1539. farnesyl diphosphate transport
   farnesyl diphosphate [cytoplasm] <=> farnesyl diphosphate [mitochondrion]

1540. farnesyl diphosphate transport
   farnesyl diphosphate [cytoplasm] <=> farnesyl diphosphate [lipid particle]
   Note: NOTES: added after Gapfilling (PR #185); MNXR99646

1541. C-3 sterol keto reductase (4-methylzymosterol), EC 1.1.1.270
   3-dehydro-4-methylzymosterol + H+ + NADPH => 4alpha-methylzymosterol + NADP(+)  (cytoplasm)
   Genes: A0A120K123_9SACH
   Note: NOTES: added after Gapfilling;

1542. C-3 sterol keto reductase (zymosterol), EC 1.1.1.270
   H+ + NADPH + zymosterol intermediate 2 => NADP(+) + zymosterol  (cytoplasm)
   Genes: A0A120K123_9SACH
   Note: NOTES: added after Gapfilling;

1543. dihydrofolate reductase, EC 1.5.1.3
   dihydrofolic acid + H+ + NADPH => NADP(+) + THF  (cytoplasm)
   Genes: A0A109UZE1_9SACH
   Note: NOTES: added after Gapfilling;

1544. phosphoribosylanthranilate isomerase, EC 5.3.1.24
   N-(5-phospho-beta-D-ribosyl)anthranilate => 1-(2-carboxyphenylamino)-1-deoxy-D-ribulose 5-phosphate  (cytoplasm)
   Genes: A0A0X8HUA9_9SACH
   Note: NOTES: added after Gapfilling;

1545. (S)-dihydroorotate:quinone oxidoreductase, EC 1.3.5.2
   (S)-dihydroorotate [cytoplasm] + ubiquinone-6 [mitochondrion] <=> orotate [cytoplasm] + ubiquinol-6 [mitochondrion]
   Genes: A0A120K1Z8_9SACH
   Note: NOTES: added after Gapfilling;

1546. glycogen (starch) synthase, EC 2.4.1.11, 2.4.1.186
   H2O + UDP-D-glucose => glycogen + H+ + UDP  (cytoplasm)
   Note: NOTES: added after Gapfilling;

1547. glycogen vacuolar 'transport' via autophagy
   glycogen [cytoplasm] => glycogen [vacuole]

1548. ATP:D-erythrulose 4-phosphotransferase, EC 2.7.1.210
   ATP + D-erythrulose => ADP + H+ + D-erythrulose 4-phosphate  (cytoplasm)
   Genes: A0A120K2N6_9SACH
   Note: NOTES: added after Gapfilling;

1549. TRANS-RXNAVI-26524.ce.brachyexp.ERYTHRITOL_ERYTHRITOL
   H+ [cytoplasm] + erythritol [cytoplasm] <=> H+ [extracellular] + erythritol [extracellular]
   Note: NOTES: added after Gapfilling;

1550. nitrate transport via diffusion (extracellular to periplasm)
   nitrate [cytoplasm] <=> nitrate [extracellular]
   Note: NOTES: added after Gapfilling;

1551. nitrite transport via diffusion (extracellular to periplasm)
   Nitrite [extracellular] => Nitrite [cytoplasm]
   Note: NOTES: added after Gapfilling;

1552. Propane-1,2-diol transport via proton symport
   H+ [cytoplasm] + propane-1,2-diol [cytoplasm] <=> H+ [extracellular] + propane-1,2-diol [extracellular]
   Note: NOTES: added after Gapfilling;

1553. MNXR96760
   beta-cellobiose [cytoplasm] <=> beta-cellobiose [extracellular]
   Note: NOTES: added after Gapfilling;

1554. acetyl-CoA:acetoin O-acetyltransferase, EC 2.3.1.190
   (R)-acetoin + CoA + NAD => acetaldehyde + acetyl-CoA + H+ + NADH  (cytoplasm)
   Note: NOTES: added after Gapfilling;

1555. TRANS-RXN-24.cp
   H+ [cytoplasm] + lactose [cytoplasm] <=> H+ [extracellular] + lactose [extracellular]
   Note: NOTES: added after Gapfilling;

1556. D-gluconate:NADP+ 2-oxidoreductase, EC 1.1.1.215
   H+ + NADPH + 2-dehydro-D-gluconate => NADP(+) + D-gluconate  (cytoplasm)
   Note: NOTES: added after Gapfilling;

1557. 2-ketogluconate transporter
   H+ [cytoplasm] + 2-dehydro-D-gluconate [cytoplasm] <=> H+ [extracellular] + 2-dehydro-D-gluconate [extracellular]
   Note: NOTES: added after Gapfilling;

1558. MNXR117337, EC 1.1.1.12
   NAD + galactitol <=> H+ + NADH + L-xylo-3-hexulose  (cytoplasm)
   Genes: A0A0X8HRM5_9SACH
   Note: NOTES: added after Gapfilling;

1559. catalase, EC 1.11.1.6
   2 hydrogen peroxide => 2 H2O + oxygen  (cytoplasm)
   Genes: A0A0X8HW29_9SACH
   Note: NOTES: added after Gapfilling;

1560. ATP:D-ribulose 5-phosphotransferase, EC 2.7.1.16, 2.7.1.47
   ADP + D-ribulose 5-phosphate + H+ <=> ATP + D-ribulose  (cytoplasm)
   Genes: AW171_hschr84974
   Note: NOTES: added after Gapfilling;

1561. deoxyhypusine synthase, cytosolic/mitochondrial, EC 2.5.1.46
   H2O [cytoplasm] + spermidine [cytoplasm] + ubiquinone-6 [mitochondrion] => 4-aminobutanal [cytoplasm] + trimethylenediamine [cytoplasm] + ubiquinol-6 [mitochondrion]
   Genes: A0A109UXQ2_9SACH

1562. 4-aminobutanal transport
   4-aminobutanal [cytoplasm] <=> 4-aminobutanal [mitochondrion]

1563. putrescine excretion
   putrescine [cytoplasm] => putrescine [extracellular]
   Genes: A0A0X8HRZ0_9SACH Closed in the default model.

1564. putrescine transport
   H+ [cytoplasm] + putrescine [extracellular] <=> H+ [extracellular] + putrescine [cytoplasm]
   Genes: A0A109UVY5_9SACH

1565. putrescine transport
   H+ [vacuole] + putrescine [cytoplasm] <=> H+ [cytoplasm] + putrescine [vacuole]
   Genes: A0A109UVY5_9SACH

1566. spermidine excretion
   spermidine [cytoplasm] => spermidine [extracellular]
   Genes: A0A0X8HRZ0_9SACH Closed in the default model.

1567. spermidine transport
   H+ [cytoplasm] + spermidine [extracellular] <=> H+ [extracellular] + spermidine [cytoplasm]
   Genes: AW171_hschr31352 or A0A0X8HR32_9SACH or A0A109UWH3_9SACH or A0A109UZP4_9SACH or A0A109UVY5_9SACH or AW171_hschr74413

1568. spermidine transport
   H+ [vacuole] + spermidine [cytoplasm] <=> H+ [cytoplasm] + spermidine [vacuole]
   Genes: A0A109UVY5_9SACH

1569. pyridoxamine kinase
   ATP + pyridoxamine => ADP + H+ + pyridoxamine 5'-phosphate  (cytoplasm)

1570. pyridoxamine phosphatase
   H2O + pyridoxamine 5'-phosphate => phosphate + pyridoxamine  (cytoplasm)

1571. palmitoyl-CoA hydrolase, EC 3.1.2.-, 3.1.2.2
   H2O + trans-2,cis-9-octadecadienoyl-CoA => CoA + H+ + (9Z,12Z)-octadecadienoate  (cytoplasm)
   Note: NOTES: metabolites observed in metabolomics data (PR #156)

1572. long-chain-fatty-acid---CoA ligase, EC 6.2.1.3
   ATP + CoA + (9Z,12Z)-octadecadienoate => AMP + diphosphate + trans-2,cis-9-octadecadienoyl-CoA  (cytoplasm)
   Note: NOTES: metabolites observed in metabolomics data (PR #156)